# Carbon fixation pathways in prokaryotes - Croceicoccus marinus
KEGG pathway cman00720
Organism: Croceicoccus marinus (Prokaryotes > Bacteria > Alphaproteobacteria > Croceicoccus)
Genes are placed on KEGG's reference pathway by orthology. The organism may not use every step.
Class: Metabolism > Energy metabolism

Carbon fixation is an important pathway for autotrophs living in various environments. Plants and cyanobacteria fix CO2 as organic compounds using solar energy mainly by the reductive pentose phosphate cycle (also called Calvin cycle, Calvin-Benson cycle, or Calvin-Benson-Bassham cycle). There are, at least, five additional carbon fixation pathways known to exist in autotrophic bacteria and archaea, which differ in reducing compounds, energy source, and oxygen sensitivity of enzymes. (i) The reductive citric acid cycle (Arnon-Buchanan cycle) is found in microaerophiles and anaerobes, such as green sulfur bacteria. In one complete turn of this cycle, four molecules of CO2 are fixed by the enzymes that are sensitive to oxygen, resulting in the production of one molecule of oxaloacetate, which is itself an intermediate of the cycle. (ii) The reductive acetyl-CoA pathway (Wood-Ljungdahl pathway) is found in strictly anaerobic bacteria and archaea (Proteobacteria, Planctomycetes, Spirochaetes, and Euryarchaeota), some of which are methane-forming. A bifunctional enzyme, carbon monoxide dehydrogenase/acetyl-CoA synthase, catalyzes the reactions from CO2 to CO and from CO2 to a methyl group, and then to generate acetyl-CoA. (iii) The 3-hydroxypropionate bicycle is found in some green non-sulphur bacteria of the family Chloroflexaceae. In one complete turn of this bicycle, three molecules of bicarbonate are converted into one molecule of pyruvate. In addition, this bicycle provides the secondary benefit of useful intermediates for biosynthesis: acetyl-CoA, glyoxylate, and succinyl-CoA. (iv) The hydroxypropionate-hydroxybutyrate cycle is found in aerobic Crenarchaeota, Acidianus, Metallosphaera, and Sulfolobales. Some of the intermediates and the carboxylation reactions are the same as in the 3-hydroxypropionate bicycle. One complete turn of this cycle generates two molecules of acetyl-CoA, one of which is reutilized in the the cycle and the other is removed for cell material biosynthesis. (v) The dicarboxylate-hydroxybutyrate cycle was named after its intermediates: succinate (a kind of dicarboxylate) and hydroxybutyrate. This cycle has been found only in Ignicoccus hospitals, a strictly anaerobic hyperthermophilic archaea. Recent genome study suggests that this cycle may exist in Desulfurococcales (to which Ignicoccus belongs) and Thermoproteales (a taxon close to the origin of archaea). The first half of the cycle, from acetyl-CoA to succinate-CoA, corresponds to the reductive citric acid cycle and the latter half of the cycle, from succinate-CoA to two molecules of acetyl-CoA, corresponds to the hydroxypropionate-hydroxybutyrate cycle.

Reductive citrate cycle (Arnon-Buchanan cycle) (module M00173, partly present)
(1) Acetyl-CoA => Pyruvate. 2 Reduced ferredoxin + Acetyl-CoA + CO2 + 2 H+ <=> 2 Oxidized ferredoxin + Pyruvate + CoA (R01196, EC 1.2.7.11). Catalysed by 2-oxoglutarate/2-oxoacid ferredoxin oxidoreductase subunit alpha: A9D14_02105; 2-oxoglutarate/2-oxoacid ferredoxin oxidoreductase subunit beta: A9D14_02110.
(2) Pyruvate => Phosphoenolpyruvate. ATP + Pyruvate + H2O <=> AMP + Phosphoenolpyruvate + Orthophosphate (R00199, EC 2.7.9.2). Catalysed by pyruvate, water dikinase: A9D14_19250. Alternatively: ATP + Pyruvate + Orthophosphate <=> AMP + Phosphoenolpyruvate + Diphosphate (R00206, EC 2.7.9.1). Catalysed by pyruvate, orthophosphate dikinase: A9D14_06410.
(3) Phosphoenolpyruvate => Oxaloacetate. Orthophosphate + Oxaloacetate <=> H2O + Phosphoenolpyruvate + CO2 (R00345, EC 4.1.1.31). Catalysed by phosphoenolpyruvate carboxylase: A9D14_02795.
(4) Oxaloacetate => (S)-Malate. (S)-Malate + NAD+ <=> Oxaloacetate + NADH + H+ (R00342, EC 1.1.1.37). Catalysed by malate dehydrogenase: A9D14_04230.
(5) (S)-Malate <=> Fumarate. (S)-Malate <=> Fumarate + H2O (R01082, EC 4.2.1.2). Catalysed by fumarate hydratase, class I: A9D14_13415; fumarate hydratase, class II: A9D14_07045.
(6) Fumarate <=> Succinate. Quinone + Succinate <=> Hydroquinone + Fumarate (R02164, EC 1.3.5.1). Catalysed by succinate dehydrogenase flavoprotein subunit: A9D14_12750; succinate dehydrogenase iron-sulfur subunit: A9D14_05185; succinate dehydrogenase cytochrome b subunit: A9D14_12740; succinate dehydrogenase membrane anchor subunit: A9D14_12745.
(7) Succinate => Succinyl-CoA. ATP + Succinate + CoA <=> ADP + Orthophosphate + Succinyl-CoA (R00405, EC 6.2.1.5). Catalysed by succinyl-CoA synthetase alpha subunit: A9D14_04225; succinyl-CoA synthetase beta subunit: A9D14_13915.
(8) Succinyl-CoA => 2-Oxoglutarate. 2 Reduced ferredoxin + Succinyl-CoA + CO2 + 2 H+ <=> 2 Oxidized ferredoxin + 2-Oxoglutarate + CoA (R01197, EC 1.2.7.11, 1.2.7.3). Catalysed by 2-oxoglutarate/2-oxoacid ferredoxin oxidoreductase subunit alpha: A9D14_02105; 2-oxoglutarate/2-oxoacid ferredoxin oxidoreductase subunit beta: A9D14_02110.
(9) 2-Oxoglutarate => Isocitrate. Isocitrate + NADP+ <=> 2-Oxoglutarate + CO2 + NADPH + H+ (R00267, EC 1.1.1.42). Catalysed by isocitrate dehydrogenase: A9D14_04400.
(10) Isocitrate => cis-Aconitate. Isocitrate <=> cis-Aconitate + H2O (R01900, EC 4.2.1.3). Catalysed by aconitate hydratase: A9D14_00070.
(11) cis-Aconitate => Citrate. Citrate <=> cis-Aconitate + H2O (R01325, EC 4.2.1.3). Catalysed by aconitate hydratase: A9D14_00070.
(12) Citrate => (3S)-Citryl-CoA. Reaction R01322. No gene is listed for this step.
(13) (3S)-Citryl-CoA => Oxaloacetate + Acetyl-CoA. Reaction R00354. No gene is listed for this step.

Further reactions
* Acetyl-CoA => Malonyl-CoA. ATP + Acetyl-CoA + HCO3- <=> ADP + Orthophosphate + Malonyl-CoA (R00742, EC 6.4.1.2). Catalysed by acetyl-CoA carboxylase, biotin carboxylase subunit: A9D14_03120; acetyl-CoA carboxylase carboxyl transferase subunit alpha: A9D14_09755; acetyl-CoA carboxylase carboxyl transferase subunit beta: A9D14_04475; acetyl-CoA carboxylase biotin carboxyl carrier protein: A9D14_03125.
* (S)-Methylmalonyl-CoA => (R)-Methylmalonyl-CoA. (R)-Methylmalonyl-CoA <=> (S)-Methylmalonyl-CoA (R02765, EC 5.1.99.1). Catalysed by methylmalonyl-CoA/ethylmalonyl-CoA epimerase: A9D14_02385, A9D14_14725.
* (R)-Methylmalonyl-CoA <=> Succinyl-CoA (R00833, EC 5.4.99.2). Catalysed by methylmalonyl-CoA mutase: A9D14_02395.
* Acetoacetyl-CoA => Acetyl-CoA. 2 Acetyl-CoA <=> CoA + Acetoacetyl-CoA (R00238, EC 2.3.1.9). Catalysed by acetyl-CoA C-acetyltransferase: A9D14_10100, A9D14_15035, A9D14_16180, A9D14_16275, A9D14_17080.
* 10-Formyltetrahydrofolate => 5,10-Methenyltetrahydrofolate. 5,10-Methenyltetrahydrofolate + H2O <=> 10-Formyltetrahydrofolate + H+ (R01655, EC 3.5.4.9). Catalysed by methylenetetrahydrofolate dehydrogenase (NADP+) / methenyltetrahydrofolate cyclohydrolase: A9D14_02775, A9D14_17185.
* 5,10-Methenyltetrahydrofolate => 5,10-Methylenetetrahydrofolate. 5,10-Methylenetetrahydrofolate + NADP+ <=> 5,10-Methenyltetrahydrofolate + NADPH (R01220, EC 1.5.1.5). Catalysed by methylenetetrahydrofolate dehydrogenase (NADP+) / methenyltetrahydrofolate cyclohydrolase: A9D14_02775, A9D14_17185.
* 5,10-Methylenetetrahydrofolate => 5-Methyltetrahydrofolate. 5-Methyltetrahydrofolate + NAD+ <=> 5,10-Methylenetetrahydrofolate + NADH + H+ (R07168, EC 1.5.1.54). Catalysed by methylenetetrahydrofolate reductase (NADH): A9D14_12275, A9D14_17175.
* Acetate => Acetyl-CoA. ATP + Acetate + CoA <=> AMP + Diphosphate + Acetyl-CoA (R00235, EC 6.2.1.1). Catalysed by acetyl-CoA synthetase: A9D14_03200.

Compounds on the reference map, across all species
CO2; Pyruvate; Acetyl-CoA; 2-Oxoglutarate; Acetate; Oxaloacetate; Succinate; Glyoxylate; Formate; Phosphoenolpyruvate; Malonyl-CoA; Succinyl-CoA; Propanoyl-CoA; Tetrahydrofolate; Fumarate; 5,10-Methylenetetrahydrofolate; (S)-Malate; Citrate; 3-Oxopropanoate; Acetyl phosphate; Succinate semialdehyde; 10-Formyltetrahydrofolate; CO; HCO3-; Isocitrate; Acetoacetyl-CoA; cis-Aconitate; 5-Methyltetrahydrofolate; 5,10-Methenyltetrahydrofolate; (3S)-Citryl-CoA; (S)-Methylmalonyl-CoA; Crotonoyl-CoA; Propenoyl-CoA; 4-Hydroxybutanoic acid; (3S)-Citramalyl-CoA; 3-Hydroxypropanoate; (S)-3-Hydroxybutanoyl-CoA; (R)-Methylmalonyl-CoA; L-Malyl-CoA; 3-Hydroxypropionyl-CoA; L-erythro-3-Methylmalyl-CoA; 2-Methylfumaryl-CoA; 4-Hydroxybutyryl-CoA; 3-Methylfumaryl-CoA

Related pathways
* Carbon fixation by Calvin cycle
